# Protein biosynthesis > organelle machinery > mitochondrial ribosome > small ribosomal subunit proteome > component mtRPS18

Organism: Zea mays
Source: MapMan bin assignment (PLAZA 5.0)

Genes assigned to this bin (2):
- LOC100191266 (uncharacterized LOC100191266)
- LOC100274313 (uncharacterized LOC100274313)

Identifier: 17.7.1.2.16
Parent bin: Protein biosynthesis > organelle machinery > mitochondrial ribosome > small ribosomal subunit proteome
